A KEGG organism pathway
Organism: Solidesulfovibrio carbinolicus (Prokaryotes > Bacteria > Thermodesulfobacteriota > Solidesulfovibrio)
Genes are placed on KEGG's reference pathway by orthology. The organism may not use every step.

## Genes
C3Y92_17940: undecaprenyl/decaprenyl-phosphate alpha-N-acetylglucosaminyl 1-phosphate transferase [K02851; EC 2.7.8.33, 2.7.8.35]

Name of this pathway: O-Antigen repeat unit biosynthesis - Solidesulfovibrio carbinolicus
KEGG pathway dcb00542
Class: Metabolism > Glycan biosynthesis and metabolism

O-antigen is a repetitive glycan polymer synthesized as the most variable part in the lipopolysaccharide (LPS) biosynthesis (map00541). Structural diversity of O-antigen repeat units results from genetic diversity as summarized here for completely sequenced Escherichia coli genomes, many of which are for pathogenic strains.
